Bacteriochlorophyll biosynthesis in Halorhodospira halophila SL1

Class: Porphyrin-containing compound metabolism. Proteins placed by automatic annotation (unreviewed entries).

Member: magnesium chelatase (EC 6.6.1.1). Genes: Hhal_1622 (A1WXH4)
  protoporphyrin IX + Mg(2+) + ATP + H2O = Mg-protoporphyrin IX + ADP + phosphate + 3 H(+) [RHEA:13961]
Member: chlorophyllide a reductase (EC 1.3.7.15). Genes: Hhal_1608 (A1WXG0)
  3-deacetyl-3-(1-hydroxyethyl)bacteriochlorophyllide a + 2 oxidized [2Fe-2S]-[ferredoxin] + ADP + phosphate = 3-devinyl-3-(1-hydroxyethyl)chlorophyllide a + 2 reduced [2Fe-2S]-[ferredoxin] + ATP + H2O + H(+) [RHEA:48948]
  bacteriochlorophyllide a + 2 oxidized [2Fe-2S]-[ferredoxin] + ADP + phosphate = 3-acetyl-3-devinylchlorophyllide a + 2 reduced [2Fe-2S]-[ferredoxin] + ATP + H2O + H(+) [RHEA:48944]
  3-deacetyl-3-vinylbacteriochlorophyllide a + 2 oxidized [2Fe-2S]-[ferredoxin] + ADP + phosphate = chlorophyllide a + 2 reduced [2Fe-2S]-[ferredoxin] + ATP + H2O + H(+) [RHEA:37051]
Other members. Genes: Hhal_1609 (A1WXG1)
